Organism: Ruminiclostridium cellobioparum subsp. termitidis CT1112. Proteins placed by automatic annotation (unreviewed entries).

Sub-pathway: FAD from FMN
Step 1 of 1: FAD synthase (EC 2.7.7.2); riboflavin kinase (EC 2.7.1.26). Genes: CTER_1069 (S0FRK9)
  FMN + ATP + H(+) = FAD + diphosphate [RHEA:17237]
  riboflavin + ATP = FMN + ADP + H(+) [RHEA:14357]

Pathway: FAD biosynthesis (cofactor biosynthesis) in Ruminiclostridium cellobioparum subsp. termitidis CT1112.
